Oxidative phosphorylation in Streptomyces collinus Tu 365

Class: Energy metabolism. Proteins placed by automatic annotation (unreviewed entries).

Member: cytochrome-c oxidase (EC 7.1.1.9). Genes: B446_11280 (S5UPU7), B446_32920 (S5V1E7), B446_02375 (S5V9V3), B446_32730 (S5VZC1)
  4 Fe(II)-[cytochrome c] + O2 + 8 H(+)(in) = 4 Fe(III)-[cytochrome c] + 2 H2O + 4 H(+)(out) [RHEA:11436]
